# Histidine metabolism - Acetivibrio saccincola
KEGG pathway hsc00340
Organism: Acetivibrio saccincola (Prokaryotes > Bacteria > Clostridia > Acetivibrio)
The steps and any description are KEGG's general ones. This genome's genes are matched to them by orthology.
Class: Metabolism > Amino acid metabolism

[Histidine biosynthesis, PRPP => histidine (module M00026, partly present)]
1. 5-Phospho-alpha-D-ribose 1-diphosphate <=> 1-(5-Phospho-D-ribosyl)-ATP. 1-(5-Phospho-D-ribosyl)-ATP + Diphosphate <=> ATP + 5-Phospho-alpha-D-ribose 1-diphosphate (R01071, EC 2.4.2.17). Catalysed by ATP phosphoribosyltransferase: hisG (HVS_15520); ATP phosphoribosyltransferase regulatory subunit: hisZ (HVS_15525).
2. 1-(5-Phospho-D-ribosyl)-ATP => Phosphoribosyl-AMP. 1-(5-Phospho-D-ribosyl)-ATP + H2O <=> Phosphoribosyl-AMP + Diphosphate (R04035, EC 3.6.1.31). Catalysed by phosphoribosyl-AMP cyclohydrolase / phosphoribosyl-ATP pyrophosphohydrolase: hisE (HVS_15490).
3. Phosphoribosyl-AMP => 5-(5-Phospho-D-ribosylaminoformimino)-1-(5-phosphoribosyl)-imidazole-4-carboxamide. Phosphoribosyl-AMP + H2O <=> 5-(5-Phospho-D-ribosylaminoformimino)-1-(5-phosphoribosyl)-imidazole-4-carboxamide (R04037, EC 3.5.4.19). Catalysed by phosphoribosyl-AMP cyclohydrolase / phosphoribosyl-ATP pyrophosphohydrolase: hisE.
4. 5-(5-Phospho-D-ribosylaminoformimino)-1-(5-phosphoribosyl)-imidazole-4-carboxamide <=> N-(5'-Phospho-D-1'-ribulosylformimino)-5-amino-1-(5''-phospho-D-ribosyl)-4-imidazolecarboxamide (R04640, EC 5.3.1.16). Catalysed by phosphoribosylformimino-5-aminoimidazole carboxamide ribotide isomerase: hisA (HVS_15500).
5. N-(5'-Phospho-D-1'-ribulosylformimino)-5-amino-1-(5''-phospho-D-ribosyl)-4-imidazolecarboxamide => D-erythro-1-(Imidazol-4-yl)glycerol 3-phosphate. N-(5'-Phospho-D-1'-ribulosylformimino)-5-amino-1-(5''-phospho-D-ribosyl)-4-imidazolecarboxamide + L-Glutamine <=> D-erythro-1-(Imidazol-4-yl)glycerol 3-phosphate + 1-(5'-Phosphoribosyl)-5-amino-4-imidazolecarboxamide + L-Glutamate (R04558, EC 4.3.2.10). Catalysed by imidazole glycerol-phosphate synthase subunit HisF: hisF (HVS_15495).
6. D-erythro-1-(Imidazol-4-yl)glycerol 3-phosphate => 3-(Imidazol-4-yl)-2-oxopropyl phosphate. D-erythro-1-(Imidazol-4-yl)glycerol 3-phosphate <=> 3-(Imidazol-4-yl)-2-oxopropyl phosphate + H2O (R03457, EC 4.2.1.19). Catalysed by imidazoleglycerol-phosphate dehydratase: hisB (HVS_15505).
7. 3-(Imidazol-4-yl)-2-oxopropyl phosphate <=> L-Histidinol phosphate. L-Histidinol phosphate + 2-Oxoglutarate <=> 3-(Imidazol-4-yl)-2-oxopropyl phosphate + L-Glutamate (R03243, EC 2.6.1.9). Catalysed by histidinol-phosphate aminotransferase: hisC2 (HVS_15510).
8. L-Histidinol phosphate => L-Histidinol. L-Histidinol phosphate + H2O <=> L-Histidinol + Orthophosphate (R03013, EC 3.1.3.15). Catalysed by histidinol-phosphatase (PHP family): hisK (HVS_08170).
9. L-Histidinol => L-Histidinal. L-Histidinol + NAD+ <=> L-Histidinal + NADH + H+ (R03012, EC 1.1.1.23). Catalysed by histidinol dehydrogenase: hisD (HVS_15515).
10. L-Histidinal => L-Histidine. L-Histidinal + H2O + NAD+ <=> L-Histidine + NADH + H+ (R01163, EC 1.1.1.23). Catalysed by histidinol dehydrogenase: hisD.
